Alpha-ribazole biosynthesis in Iodobacter fluviatilis

Class: Nucleoside biosynthesis. Proteins placed by automatic annotation (unreviewed entries).

Sub-pathway: alpha-ribazole from 5,6-dimethylbenzimidazole
Step 1 of 2: nicotinate-nucleotide--dimethylbenzimidazole phosphoribosyltransferase (EC 2.4.2.21). Genes: cobT (C1H71_08715, A0A7G3GA29)
  5,6-dimethylbenzimidazole + nicotinate beta-D-ribonucleotide = alpha-ribazole 5'-phosphate + nicotinate + H(+) [RHEA:11196]
